AGORA2 Micrococcus luteus RIT304, a genome-scale metabolic model of Micrococcus luteus RIT304: subsystems with one or two reactions
Reactions are grouped by the subsystem they have in other AGORA2 strains.

Carbon fixation pathways in prokaryotes
1. 3-Hydroxypropionyl-CoA hydro-lyase
   3-hydroxypropanoyl-CoA(4-) <-> H2O + acryloyl-CoA(4-)  (cytoplasm)
   Genes: Micrococcus_luteus_RIT304__.RAST.CDS.1543 or Micrococcus_luteus_RIT304__.RAST.CDS.1180 or Micrococcus_luteus_RIT304__.RAST.CDS.280 or Micrococcus_luteus_RIT304__.RAST.CDS.1296 or Micrococcus_luteus_RIT304__.RAST.CDS.2037

Pentose and glucuronate interconversions
1. L-arabinitol:NADP oxidoreductase, EC 1.1.1.21
   L-arabinitol + NADP+ <-> L-arabinose + H+ + NADPH  (cytoplasm)
   Genes: Micrococcus_luteus_RIT304__.RAST.CDS.1482

Nucleotide sugar metabolism
1. Glucose-1-Phosphate Thymidylyltransferase, EC 2.7.7.24
   dTTP + D-Glucose 1-phosphate + H+ -> dTDP-glucose(2-) + Diphosphate  (cytoplasm)
   Genes: Micrococcus_luteus_RIT304__.RAST.CDS.1946
2. DTDPglucose 4, 6-Dehydratase, EC 4.2.1.46
   dTDP-glucose(2-) -> dTDP-4-dehydro-6-deoxy-alpha-D-glucose(2-) + H2O  (cytoplasm)
   Genes: Micrococcus_luteus_RIT304__.RAST.CDS.1952

Galactose metabolism
1. UTP-Glucose-1-Phosphate Uridylyltransferase, EC 2.7.7.9
   D-Glucose 1-phosphate + H+ + UTP <-> Diphosphate + UDPglucose  (cytoplasm)
   Genes: Micrococcus_luteus_RIT304__.RAST.CDS.1607
2. UDPglucose 4-Epimerase, EC 5.1.3.2
   UDPglucose <-> UDP-D-galactose(2-)  (cytoplasm)
   Genes: Micrococcus_luteus_RIT304__.RAST.CDS.1944 or Micrococcus_luteus_RIT304__.RAST.CDS.820

tRNA Charging
1. glutamyl-tRNA reductase, EC 1.2.1.70
   L-Glutamyl-tRNA(Glu) + H+ + NADPH -> L-Glutamate 1-semialdehyde + NADP+ + tRNA (Glu)  (cytoplasm)
   Genes: Micrococcus_luteus_RIT304__.RAST.CDS.1385
2. Glutamyl-tRNA synthetase, EC 6.1.1.17
   ATP + L-glutamate + tRNA (Glu) -> AMP + L-Glutamyl-tRNA(Glu) + Diphosphate  (cytoplasm)
   Genes: Micrococcus_luteus_RIT304__.RAST.CDS.847

Tetrahydrobiopterin metabolism
1. GTP Cyclohydrolase I, EC 3.5.4.16
   GTP + H2O -> 7,8-dihydroneopterin 3-triphosphate(4-) + Formate + H+  (cytoplasm)
   Genes: Micrococcus_luteus_RIT304__.RAST.CDS.407

Miscellaneous
1. Carboxylic Acid Dissociation, EC 4.2.1.1
   CO2 + H2O <-> H+ + Bicarbonate  (cytoplasm)
   Genes: Micrococcus_luteus_RIT304__.RAST.CDS.334

Squalene and cholesterol synthesis
1. Isopentenyl-Diphosphate D-Isomerase, EC 5.3.3.2
   Isopentenyl diphosphate <-> Dimethylallyl diphosphate  (cytoplasm)
   Genes: Micrococcus_luteus_RIT304__.RAST.CDS.1909

Nitrogen metabolism
1. nitric oxide dioxygenase, EC 1.14.12.17
   NADH + 2 Nitric oxide + 2 O2 -> H+ + NAD+ + 2 Nitrate  (cytoplasm)
   Genes: Micrococcus_luteus_RIT304__.RAST.CDS.1641
2. nitric oxide dioxygenase, EC 1.14.12.17
   NADPH + 2 Nitric oxide + 2 O2 -> H+ + NADP+ + 2 Nitrate  (cytoplasm)
   Genes: Micrococcus_luteus_RIT304__.RAST.CDS.1641

Oxidative phosphorylation
1. Inorganic Diphosphatase, EC 3.6.1.1
   H2O + Diphosphate -> H+ + 2 phosphate  (cytoplasm)
   Genes: Micrococcus_luteus_RIT304__.RAST.CDS.400

Lipoate metabolism
1. RE1944, EC 2.3.1.65
   ATP + Lipoate <-> lipoyl-AMP(1-) + Diphosphate  (cytoplasm)
   Genes: Micrococcus_luteus_RIT304__.RAST.CDS.1247 or Micrococcus_luteus_RIT304__.RAST.CDS.208

Plant polysaccharide degradation
1. sucrose hydrolyzing enzyme, EC 3.2.1.26
   H2O + Sucrose -> D-Fructose + D-glucose  (cytoplasm)

Lipopolysaccharide biosynthesis
1. dTDP-4-dehydrorhamnose reductase, reversible, EC 1.1.1.133
   dTDP-4-dehydro-6-deoxy-L-mannose(2-) + H+ + NADPH <-> dTDP-L-rhamnose + NADP+  (cytoplasm)
   Genes: Micrococcus_luteus_RIT304__.RAST.CDS.1953

Others
1. Peptide-methionine thioredoxin-disulfide S-oxidoreductase
   H2O + Peptide-L-methionine + Oxidized thioredoxin <-> Peptide-L-methionine (R)-S-oxide + Reduced thioredoxin  (cytoplasm)
   Genes: Micrococcus_luteus_RIT304__.RAST.CDS.671